Organism: Malurus cyaneus samueli. Proteins placed by automatic annotation (unreviewed entries).

Sub-pathway: L-serine from 3-phospho-D-glycerate
Step 1 of 3: phosphoglycerate dehydrogenase (EC 1.1.1.95). Genes: ENSMCSG00000009837.1 (A0A8C5X6D1)
  (2R)-3-phosphoglycerate + NAD(+) = 3-phosphooxypyruvate + NADH + H(+) [RHEA:12641]
Step 2 of 3: phosphoserine transaminase (EC 2.6.1.52). Genes: ENSMCSG00000015221.1 (A0A8C5UE77)
  O-phospho-L-serine + 2-oxoglutarate = 3-phosphooxypyruvate + L-glutamate [RHEA:14329]
  4-(phosphooxy)-L-threonine + 2-oxoglutarate = (R)-3-hydroxy-2-oxo-4-phosphooxybutanoate + L-glutamate [RHEA:16573]
Step 3 of 3: phosphoserine phosphatase (EC 3.1.3.3). Genes: ENSMCSG00000004236.1 (A0A8C5TEL1)
  O-phospho-D-serine + H2O = D-serine + phosphate [RHEA:24873]
  O-phospho-L-serine + H2O = L-serine + phosphate [RHEA:21208]

Pathway: L-serine biosynthesis (amino-acid biosynthesis) in Malurus cyaneus samueli.
